A KEGG organism pathway
Organism: Thioalkalivibrio nitratireducens (Prokaryotes > Bacteria > other Gammaproteobacteria > Thioalkalivibrio)
Projected from a reference pathway through KEGG orthologs, so not all of it need apply to this organism.

[Reaction sequence 1]
(1) Acetyl-CoA + Oxaloacetate <=> Citrate. Citrate + CoA <=> Acetyl-CoA + H2O + Oxaloacetate (R00351, EC 2.3.3.1, 2.3.3.5). Catalysed by citrate synthase: gltA_[H] (TVNIR_1390); 2-methylcitrate synthase: prpC_[H] (TVNIR_3341).
(2) Citrate <=> Isocitrate. Citrate <=> cis-Aconitate + H2O (R01325, EC 4.2.1.3). Catalysed by aconitate hydratase A / 2-methylisocitrate dehydratase: acnA_[H] (TVNIR_1572). Then: Isocitrate <=> cis-Aconitate + H2O (R01900, EC 4.2.1.3). Catalysed by aconitate hydratase A / 2-methylisocitrate dehydratase: acnA_[H]. Alternatively: Citrate <=> Isocitrate (R01324, EC 4.2.1.3). Catalysed by aconitate hydratase A / 2-methylisocitrate dehydratase: acnA_[H].
(3) Isocitrate => 2-Oxoglutarate. Isocitrate + NADP+ <=> Oxalosuccinate + NADPH + H+ (R01899, EC 1.1.1.42). Catalysed by isocitrate dehydrogenase: icd_[H] (TVNIR_1576). Then: Oxalosuccinate <=> 2-Oxoglutarate + CO2 (R00268, EC 1.1.1.42). Catalysed by isocitrate dehydrogenase: icd_[H]. Alternatively: Isocitrate + NADP+ <=> 2-Oxoglutarate + CO2 + NADPH + H+ (R00267, EC 1.1.1.42). Catalysed by isocitrate dehydrogenase: icd_[H].
(4) 2-Oxoglutarate + Enzyme N6-(lipoyl)lysine => [Dihydrolipoyllysine-residue succinyltransferase] S-succinyldihydrolipoyllysine. 2-Oxoglutarate + Thiamin diphosphate <=> 3-Carboxy-1-hydroxypropyl-ThPP + CO2 (R00621, EC 1.2.4.2). Catalysed by 2-oxoglutarate dehydrogenase E1 component: sucA_[H] (TVNIR_3784). Then: 3-Carboxy-1-hydroxypropyl-ThPP + Enzyme N6-(lipoyl)lysine <=> [Dihydrolipoyllysine-residue succinyltransferase] S-succinyldihydrolipoyllysine + Thiamin diphosphate (R03316, EC 1.2.4.2). Catalysed by 2-oxoglutarate dehydrogenase E1 component: sucA_[H]. Alternatively: 2-Oxoglutarate + Enzyme N6-(lipoyl)lysine <=> [Dihydrolipoyllysine-residue succinyltransferase] S-succinyldihydrolipoyllysine + CO2 (R01700, EC 1.2.4.2). Catalysed by 2-oxoglutarate dehydrogenase E1 component: sucA_[H].
(5) [Dihydrolipoyllysine-residue succinyltransferase] S-succinyldihydrolipoyllysine <=> Succinyl-CoA + Enzyme N6-(dihydrolipoyl)lysine. Succinyl-CoA + Enzyme N6-(dihydrolipoyl)lysine <=> CoA + [Dihydrolipoyllysine-residue succinyltransferase] S-succinyldihydrolipoyllysine (R02570, EC 2.3.1.61). Catalysed by 2-oxoglutarate dehydrogenase E2 component (dihydrolipoamide succinyltransferase): sucB_[H] (TVNIR_3783).
(6) Enzyme N6-(dihydrolipoyl)lysine <=> Enzyme N6-(lipoyl)lysine. Enzyme N6-(dihydrolipoyl)lysine + NAD+ <=> Enzyme N6-(lipoyl)lysine + NADH + H+ (R07618, EC 1.8.1.4). Catalysed by dihydrolipoyl dehydrogenase: lpdA_[H] (TVNIR_2664), lpd_[H] (TVNIR_3402).
(7) Succinyl-CoA <=> Succinate. ATP + Succinate + CoA <=> ADP + Orthophosphate + Succinyl-CoA (R00405, EC 6.2.1.5). Catalysed by succinyl-CoA synthetase alpha subunit: sucD_[H] (TVNIR_2487); succinyl-CoA synthetase beta subunit: sucC_[H] (TVNIR_2488).
(8) Succinate <=> Fumarate. Quinone + Succinate <=> Hydroquinone + Fumarate (R02164, EC 1.3.5.1). Catalysed by succinate dehydrogenase flavoprotein subunit: frdA_[H] (TVNIR_1263); succinate dehydrogenase flavoprotein subunit: sdhA_[H] (TVNIR_1445); succinate dehydrogenase iron-sulfur subunit: sdhB_[H] (TVNIR_1446); succinate dehydrogenase cytochrome b subunit: sdhC_[H] (TVNIR_1443); succinate dehydrogenase membrane anchor subunit: TVNIR_1444; succinate dehydrogenase iron-sulfur subunit: frdB_[H] (TVNIR_1264); succinate dehydrogenase subunit C: frdC_[H] (TVNIR_1262).
(9) Fumarate <=> (S)-Malate. (S)-Malate <=> Fumarate + H2O (R01082, EC 4.2.1.2). Catalysed by fumarate hydratase, class II: fumC_[H] (TVNIR_1571).
(10) (S)-Malate <=> Oxaloacetate. (S)-Malate + NAD+ <=> Oxaloacetate + NADH + H+ (R00342, EC 1.1.1.37). Catalysed by malate dehydrogenase: mdh_[H] (TVNIR_0224).

[Reaction sequence 2]
(1) Pyruvate + Thiamin diphosphate => 2-(alpha-Hydroxyethyl)thiamine diphosphate. Pyruvate + Thiamin diphosphate <=> 2-(alpha-Hydroxyethyl)thiamine diphosphate + CO2 (R00014, EC 1.2.4.1). Catalysed by pyruvate dehydrogenase E1 component: aceE_[H] (TVNIR_2666).
(2) 2-(alpha-Hydroxyethyl)thiamine diphosphate + Enzyme N6-(lipoyl)lysine <=> [Dihydrolipoyllysine-residue acetyltransferase] S-acetyldihydrolipoyllysine + Thiamin diphosphate (R03270, EC 1.2.4.1). Catalysed by pyruvate dehydrogenase E1 component: aceE_[H].
(3) [Dihydrolipoyllysine-residue acetyltransferase] S-acetyldihydrolipoyllysine <=> Acetyl-CoA + Enzyme N6-(dihydrolipoyl)lysine. Acetyl-CoA + Enzyme N6-(dihydrolipoyl)lysine <=> CoA + [Dihydrolipoyllysine-residue acetyltransferase] S-acetyldihydrolipoyllysine (R02569, EC 2.3.1.12). Catalysed by pyruvate dehydrogenase E2 component (dihydrolipoyllysine-residue acetyltransferase): aceF_[H] (TVNIR_2665).
* Alternative to steps 1-3: Pyruvate => Acetyl-CoA. Pyruvate + CoA + NAD+ <=> Acetyl-CoA + CO2 + NADH + H+ (R00209, EC 1.2.1.104). Catalysed by pyruvate dehydrogenase E1 component: aceE_[H]; dihydrolipoyl dehydrogenase: lpdA_[H], lpd_[H]; pyruvate dehydrogenase E2 component (dihydrolipoyllysine-residue acetyltransferase): aceF_[H]. Alternatively: 2 Reduced ferredoxin + Acetyl-CoA + CO2 + 2 H+ <=> 2 Oxidized ferredoxin + Pyruvate + CoA (R01196, EC 1.2.7.1). Catalysed by pyruvate ferredoxin oxidoreductase alpha subunit: porA_[H] (TVNIR_2012); pyruvate ferredoxin oxidoreductase beta subunit: porB_[H] (TVNIR_2013); pyruvate ferredoxin oxidoreductase gamma subunit: porC_[H] (TVNIR_2011).
(4) Enzyme N6-(dihydrolipoyl)lysine <=> Enzyme N6-(lipoyl)lysine. Reaction R07618 (lpdA_[H], lpd_[H]), as in step 6 of reaction sequence 1.

[Further reactions]
* Oxaloacetate => Phosphoenolpyruvate. GTP + Oxaloacetate <=> GDP + Phosphoenolpyruvate + CO2 (R00431, EC 4.1.1.32). Catalysed by phosphoenolpyruvate carboxykinase (GTP): pckG_[H] (TVNIR_0107).
* Oxaloacetate => Phosphoenolpyruvate. ITP + Oxaloacetate <=> IDP + Phosphoenolpyruvate + CO2 (R00726, EC 4.1.1.32). Catalysed by phosphoenolpyruvate carboxykinase (GTP): pckG_[H].
* Pyruvate => Oxaloacetate. ATP + Pyruvate + HCO3- <=> ADP + Orthophosphate + Oxaloacetate (R00344, EC 6.4.1.1). Catalysed by pyruvate carboxylase subunit A: TVNIR_1371; pyruvate carboxylase subunit B: oadA_[H] (TVNIR_1370).

Name of this pathway: Citrate cycle (TCA cycle) - Thioalkalivibrio nitratireducens
KEGG pathway tni00020
Class: Metabolism > Carbohydrate metabolism

[Modules complete in this genome]
* Citrate cycle, first carbon oxidation, oxaloacetate => 2-oxoglutarate (M00010)
* Citrate cycle, second carbon oxidation, 2-oxoglutarate => oxaloacetate (M00011)
* Gluconeogenesis, oxaloacetate => fructose-6P (M00003)
* Citrate cycle (TCA cycle, Krebs cycle) (M00009)
* Pyruvate oxidation, pyruvate => acetyl-CoA (M00307)
* Methylcitrate cycle (M00982)
